Dopamine biosynthesis in Naja naja

Class: Catecholamine biosynthesis. Proteins placed by automatic annotation (unreviewed entries).

Other members. Genes: TH (A0A8C7DYM5)
